Pathway: O-Antigen nucleotide sugar biosynthesis - Malassezia vespertilionis
KEGG pathway mves00541
Organism: Malassezia vespertilionis (Eukaryotes > Fungi > Basidiomycetes > Malasseziomycetes)
Derived from the reference map by orthology, which does not show that the pathway is active here.
Only part of this genome's gene assignments is listed here.
Class: Metabolism > Glycan biosynthesis and metabolism

Reactions:
* UDP-glucose => UDP-glucuronate. UDP-glucose + H2O + 2 NAD+ <=> UDP-glucuronate + 2 NADH + 2 H+ (R00286, EC 1.1.1.22). Catalysed by UDPglucose 6-dehydrogenase: MVES1_000993 (80900500).
* Ferricytochrome b5 => Ferrocytochrome b5. NADH + 2 Ferricytochrome b5 <=> NAD+ + 2 Ferrocytochrome b5 + H+ (R00100, EC 1.6.2.2). Catalysed by cytochrome-b5 reductase: MVES1_001925 (80901432), MVES1_001926 (80901433), CBR1 (80903336).
* N-Acetyl-alpha-D-glucosamine 1-phosphate => UDP-N-acetyl-alpha-D-glucosamine. UTP + N-Acetyl-alpha-D-glucosamine 1-phosphate <=> Diphosphate + UDP-N-acetyl-alpha-D-glucosamine (R00416, EC 2.7.7.23). Catalysed by UDP-N-acetylglucosamine/UDP-N-acetylgalactosamine diphosphorylase: MVES1_003617 (80903128).
